L-threonine biosynthesis in Sphaerotilus mobilis

Class: Amino-acid biosynthesis. Proteins placed by automatic annotation (unreviewed entries).

Sub-pathway: L-threonine from L-aspartate
Step 1 of 5: aspartate kinase (EC 2.7.2.4). Genes: EV685_0616 (A0A4Q7LTM3)
  L-aspartate + ATP = 4-phospho-L-aspartate + ADP [RHEA:23776]
Step 2 of 5: aspartate-semialdehyde dehydrogenase (EC 1.2.1.11). Genes: asd (EV685_0599, A0A4V2EX55)
  L-aspartate 4-semialdehyde + phosphate + NADP(+) = 4-phospho-L-aspartate + NADPH + H(+) [RHEA:24284]
Step 4 of 5: homoserine kinase (EC 2.7.1.39). Genes: thrB (EV685_3251, A0A4Q7LDJ0)
  L-homoserine + ATP = O-phospho-L-homoserine + ADP + H(+) [RHEA:13985]

Not placed at a step:
Other members. Genes: EV685_1113 (A0A4Q7LPU6)
